Proline degradation in Aequoribacter fuscus IMCC3088

Genome GCF_009910365.1 (Gammaproteobacteria); 2 of 2 orthologous groups present.

- AdhE, Succinate-semialdehyde dehydrogenase (COG1012; EC 1.2.1.16): EYZ66_RS00845 (WP_009575108.1, 475 aa), EYZ66_RS01235 (WP_116369214.1, 506 aa), EYZ66_RS01490 (WP_009576935.1, 498 aa), EYZ66_RS02620 (WP_009575208.1, 486 aa), EYZ66_RS02685 (WP_009575222.1, 485 aa), EYZ66_RS03295 (WP_009576899.1, 495 aa), EYZ66_RS03355 (WP_009576888.1, 496 aa), EYZ66_RS03600 (WP_160195599.1, 484 aa), EYZ66_RS07545 (WP_009576500.1, 476 aa), EYZ66_RS08340 (WP_009576700.1, 486 aa)
- PutA, Proline dehydrogenase (COG0506; EC 1.5.5.2): EYZ66_RS06570 (WP_009575784.1, 1047 aa)
